Pathway: Hepatitis C - Myotis lucifugus (little brown bat)
KEGG pathway mlf05160
Organism: Myotis lucifugus (little brown bat) (Eukaryotes > Animals > Mammals > Chiroptera)
Genes are placed on KEGG's reference pathway by orthology. The organism may not use every step.
Class: Human Diseases > Infectious disease: viral

## Interactions and regulation (reference wiring, genes placed by orthology)
  Key: -> activation, -| inhibition, => induced expression, =| repressed expression, --- binding, -+- dissociation, ..> indirect effect, -/- lost interaction, ... state change.
  2-5A -> OAS3 group (OAS3, 102419007 [OAS], 102421108 [OAS], 102421700 [OAS]); RNASEL
  RIGI -> MAVS
  MAVS -> CHUK/IKBKB/IKBKG (indirect effect)
  MAVS --- TRAF3
  TRAF3 -> the complex of TBK1 + IKBKE (indirect effect)
  the complex of TBK1 + IKBKE -> IRF3 (phosphorylation)
  IRF3 => IFNB1; IFNG; TNF; CXCL10
  CHUK/IKBKB/IKBKG phosphorylates NFKBIA
  NFKB1/RELA -+- NFKBIA
  NFKB1/RELA => TNF; CXCL10
  EIF2AK2 -> EIF2S1
  EIF2AK2 -> CHUK/IKBKB/IKBKG (phosphorylation)
  TLR3 -> TICAM1
  TICAM1 -> TRAF3; the complex of TRAF6 + RIPK1
  IFNB1 -> the complex of IFNAR1 + IFNAR2
  the complex of IFNAR1 + IFNAR2 --- JAK1/TYK2
  JAK1/TYK2 -> STAT1/STAT2 (phosphorylation)
  STAT1/STAT2 --- IRF9
  IRF9 => OAS3 group; EIF2AK2; MX1/102428439 [MX]/102434076 [MX]
  SOCS3 -| STAT1/STAT2
  EGF -> EGFR
  EGFR --- GRB2
  GRB2 --- SOS2/SOS1
  SOS2/SOS1 -> KRAS/NRAS
  KRAS/NRAS -> BRAF/RAF1/ARAF
  BRAF/RAF1/ARAF -> MAP2K1/MAP2K2
  MAP2K1/MAP2K2 -> MAPK1/MAPK3 (phosphorylation)
  PIK3R3 group (PIK3R3, PIK3R1, PIK3R2, PIK3CD, PIK3CA, PIK3CB, 102419324 [PIK3R1_2_3], 102441522 [PIK3R1_2_3]) -> Phosphatidylinositol-3,4,5-trisphosphate
  Phosphatidylinositol-3,4,5-trisphosphate -> AKT3/AKT2/102443279 [AKT] (phosphorylation)
  AKT3/AKT2/102443279 [AKT] -| GSK3B; BAD; CDKN1A (phosphorylation)
  GSK3B -| CTNNB1
  PPP2R1B group (PPP2R1B, PPP2R1A, PPP2R2D, PPP2R2A, PPP2R2B, PPP2CB, PPP2CA, 102423271 [PPP2R2], 102440385 [PPP2R2]) -| STAT1/STAT2 (indirect effect)
  PIAS1 -| STAT1/STAT2
  YWHAZ group (YWHAZ, YWHAQ, YWHAB, YWHAE, YWHAG, 102433319 [YWHAG_H]) -| BRAF/RAF1/ARAF
  TNF -> TNFRSF1A
  TNFRSF1A --- TRADD
  TRADD -> FADD
  FADD -> CASP8
  CASP8 -> BID; CASP3
  BID -> BAX; BAK1
  BAK1 -> 102419640 [CYC] group (102419640 [CYC], 102420929 [CYC], 102421025 [CYC], 102422013 [CYC], 102424392 [CYC], 102436841 [CYC])
  102419640 [CYC] group -> CASP9
  CASP9 -> CASP3
  BAX -> 102419640 [CYC] group
  CHUK/IKBKB/IKBKG -> NFKBIA
  TP53 => CDKN1A
  CDKN1A -| CDK2/CDK4/CDK6
  CDK2/CDK4/CDK6 -> RB1
  RB1 -+- E2F1/E2F2/E2F3
  PSME3 -> the complex of RXRA + NR1H3
  the complex of RXRA + NR1H3 => CCND1; CDK4; MYC
  the complex of RXRA + PPARA => CCND1; CDK4; MYC
  FASLG -> FAS
  FAS -> FADD
  CFLAR -| CASP8
  APAF1 --- CASP9

## Genes
  PIK3CD (102422649): LOW QUALITY PROTEIN: phosphatidylinositol 4,5-bisphosphate 3-kinase catalytic subunit delta isoform [K00922; EC 2.7.1.153]
  PIK3CA (102433534): phosphatidylinositol 4,5-bisphosphate 3-kinase catalytic subunit alpha isoform isoform X1 [K00922; EC 2.7.1.153]
  PIK3CB (102441064): phosphatidylinositol 4,5-bisphosphate 3-kinase catalytic subunit beta isoform isoform X1 [K00922; EC 2.7.1.153]
  RNASEL (102435418): ribonuclease L [K01165]
  APAF1 (102435183): apoptotic protease-activating factor 1 [K02084]
  CDK4 (102431798): cyclin-dependent kinase 4 [K02089; EC 2.7.11.22]
  CDK6 (102430068): cyclin-dependent kinase 6 isoform X1 [K02091; EC 2.7.11.22]
  CTNNB1 (102441147): catenin beta-1 isoform X1 [K02105]
  BAD (102437980): bcl2-associated agonist of cell death [K02158]
  BAX (102417074): apoptosis regulator BAX [K02159]
  CASP3 (102438419): caspase-3 isoform X3 [K02187; EC 3.4.22.56]
  CDK2 (102440300): cyclin-dependent kinase 2 isoform X1 [K02206; EC 2.7.11.22]
  FADD (111824600): FAS-associated death domain protein [K02373]
  NFKB1 (102435748): nuclear factor NF-kappa-B p105 subunit isoform X1 [K02580]
  102419324: LOW QUALITY PROTEIN: phosphatidylinositol 3-kinase regulatory subunit beta-like [K02649]
  PIK3R3 (102426106): phosphatidylinositol 3-kinase regulatory subunit gamma [K02649]
  PIK3R1 (102427890): phosphatidylinositol 3-kinase regulatory subunit alpha isoform X2 [K02649]
  PIK3R2 (102429230): phosphatidylinositol 3-kinase regulatory subunit beta [K02649]
  102441522: LOW QUALITY PROTEIN: phosphatidylinositol 3-kinase regulatory subunit beta-like [K02649]
  RIPK1 (102425101): receptor-interacting serine/threonine-protein kinase 1 [K02861; EC 2.7.11.1]
  GSK3B (102428794): glycogen synthase kinase-3 beta isoform X13 [K03083; EC 2.7.11.26]
  SOS2 (102437531): son of sevenless homolog 2 isoform X1 [K03099]
  SOS1 (102442926): son of sevenless homolog 1 [K03099]
  TNF (102437558): tumor necrosis factor isoform X1 [K03156]
  TNFRSF1A (102419664): tumor necrosis factor receptor superfamily member 1A [K03158]
  TRADD (102433190): tumor necrosis factor receptor type 1-associated DEATH domain protein isoform X1 [K03171]
  TRAF3 (102420724): TNF receptor-associated factor 3 isoform X1 [K03174]
  TRAF6 (102436804): TNF receptor-associated factor 6 [K03175; EC 2.3.2.27]
  EIF2S1 (102428709): eukaryotic translation initiation factor 2 subunit 1 [K03237]
  EIF3E (102433325): eukaryotic translation initiation factor 3 subunit E [K03250]
  PPP2R1B (102421388): serine/threonine-protein phosphatase 2A 65 kDa regulatory subunit A beta isoform [K03456]
  PPP2R1A (102442817): serine/threonine-protein phosphatase 2A 65 kDa regulatory subunit A alpha isoform [K03456]
  PPP2R2D (102422214): serine/threonine-protein phosphatase 2A 55 kDa regulatory subunit B delta isoform isoform X1 [K04354]
  102423271: serine\/threonine-protein phosphatase 2A 55 kDa regulatory subunit B beta isoform [K04354]
  PPP2R2A (102431175): serine/threonine-protein phosphatase 2A 55 kDa regulatory subunit B alpha isoform isoform X1 [K04354]
  PPP2R2B (102437363): serine/threonine-protein phosphatase 2A 55 kDa regulatory subunit B beta isoform [K04354]
  102440385: serine\/threonine-protein phosphatase 2A 55 kDa regulatory subunit B gamma isoform-like [K04354]
  EGF (102424256): pro-epidermal growth factor [K04357]
  EGFR (102435209): epidermal growth factor receptor [K04361; EC 2.7.10.1]
  GRB2 (102421027): growth factor receptor-bound protein 2 isoform X1 [K04364]
  BRAF (102435241): LOW QUALITY PROTEIN: serine/threonine-protein kinase B-raf [K04365; EC 2.7.11.1]
  RAF1 (102434453): RAF proto-oncogene serine/threonine-protein kinase isoform X1 [K04366; EC 2.7.11.1]
  MAP2K1 (102417411): dual specificity mitogen-activated protein kinase kinase 1 isoform X2 [K04368; EC 2.7.12.2]
  MAP2K2 (102423748): dual specificity mitogen-activated protein kinase kinase 2 [K04369; EC 2.7.12.2]
  MAPK1 (102417755): mitogen-activated protein kinase 1 [K04371; EC 2.7.11.24]
  MAPK3 (102422236): mitogen-activated protein kinase 3 [K04371; EC 2.7.11.24]
  MYC (102426511): myc proto-oncogene protein [K04377]
  PPP2CB (102430803): serine/threonine-protein phosphatase 2A catalytic subunit beta isoform isoform X1 [K04382; EC 3.1.3.16]
  PPP2CA (102432188): serine/threonine-protein phosphatase 2A catalytic subunit alpha isoform [K04382; EC 3.1.3.16]
  FASLG (102439228): tumor necrosis factor ligand superfamily member 6 [K04389]
  FAS (102433075): tumor necrosis factor receptor superfamily member 6 [K04390]
  CASP8 (102439369): LOW QUALITY PROTEIN: caspase-8 [K04398; EC 3.4.22.61]
  CASP9 (102428235): caspase-9 isoform X2 [K04399; EC 3.4.22.62]
  TP53 (102431418): cellular tumor antigen p53 isoform X2 [K04451]
  AKT3 (102439923): RAC-gamma serine/threonine-protein kinase isoform X1 [K04456; EC 2.7.11.1]
  AKT2 (102443221): RAC-beta serine/threonine-protein kinase [K04456; EC 2.7.11.1]
  102443279: leukocyte immunoglobulin-like receptor subfamily A member 6 [K04456; EC 2.7.11.1]
  CHUK (102425603): inhibitor of nuclear factor kappa-B kinase subunit alpha isoform X1 [K04467; EC 2.7.11.10]
  CCND1 (102441858): G1/S-specific cyclin-D1 isoform X1 [K04503]
  IFNG (102438946): interferon gamma [K04687]
  STAT3 (102422489): signal transducer and activator of transcription 3 isoform X1 [K04692]
  IRF9 (102425810): interferon regulatory factor 9 [K04693]
  SOCS3 (102424919): suppressor of cytokine signaling 3 [K04696]
  PIAS1 (102426121): E3 SUMO-protein ligase PIAS1 isoform X1 [K04706; EC 2.3.2.-]
  CFLAR (102438769): CASP8 and FADD-like apoptosis regulator isoform X1 [K04724]
  BID (102423950): BH3-interacting domain death agonist isoform X2 [K04726]
  NFKBIA (102422347): NF-kappa-B inhibitor alpha [K04734]
  RELA (102424236): transcription factor p65 [K04735]
  IFNAR1 (102427197): interferon alpha/beta receptor 1 isoform X1 [K05130]
  IFNAR2 (102419381): LOW QUALITY PROTEIN: interferon alpha/beta receptor 2 [K05131]
  TLR3 (102430015): toll-like receptor 3 isoform X1 [K05401]
  TBK1 (102424113): serine/threonine-protein kinase TBK1 isoform X1 [K05410; EC 2.7.11.10]
  IRF3 (102422872): interferon regulatory factor 3 isoform X2 [K05411]
  IFNB1 (102417209): interferon beta [K05415]
  TICAM1 (102426981): TIR domain-containing adapter molecule 1 [K05842]
  CLDN15 (102416848): claudin-15 [K06087]
  CLDN11 (102418444): claudin-11 [K06087]
  CLDN7 (102418839): claudin-7 [K06087]
  CLDN16 (102422437): LOW QUALITY PROTEIN: claudin-16 [K06087]
  CLDN1 (102422744): claudin-1 [K06087]
  CLDN12 (102424673): claudin-12 [K06087]
  CLDN2 (102426331): claudin-2 [K06087]
  CLDN5 (102426949): claudin-5 [K06087]
  CLDN17 (102428380): claudin-17 [K06087]
  CLDN19 (102428455): claudin-19 [K06087]
  102429393: claudin-18 isoform X1 [K06087]
  CLDN4 (102432829): claudin-4 [K06087]
  102434482: claudin-34-like [K06087]
  102434797: claudin-34-like [K06087]
  CLDN6 (102435433): claudin-6 [K06087]
  CLDN9 (102435739): claudin-9 [K06087]
  CLDN10 (102436769): claudin-10 isoform X1 [K06087]
  CLDN18 (102438156): claudin-18 isoform X1 [K06087]
  CLDN20 (102438830): claudin-20 [K06087]
  CLDN24 (102439944): putative claudin-24 [K06087]
  102440260: claudin-22 [K06087]
  106694619: claudin-34-like [K06087]
  106694621: claudin-34-like [K06087]
  OCLN (102421308): occludin isoform X1 [K06088]
  RB1 (102436007): LOW QUALITY PROTEIN: retinoblastoma-associated protein [K06618]
  E2F3 (102422093): transcription factor E2F3 isoform X1 [K06620]
  CDKN1A (102439094): cyclin-dependent kinase inhibitor 1 isoform X2 [K06625]
  YWHAE (102441239): 14-3-3 protein epsilon [K06630]
  PSME3 (102441316): proteasome activator complex subunit 3 isoform X2 [K06698]
  IKBKB (102417312): inhibitor of nuclear factor kappa-B kinase subunit beta isoform X4 [K07209; EC 2.7.11.10]
  IKBKG (102436137): NF-kappa-B essential modulator isoform X3 [K07210]
  IKBKE (102441851): LOW QUALITY PROTEIN: inhibitor of nuclear factor kappa-B kinase subunit epsilon [K07211; EC 2.7.11.10]
  PPARA (102434485): peroxisome proliferator-activated receptor alpha [K07294]
  KRAS (102431999): GTPase KRas isoform X1 [K07827]
  NRAS (102430744): GTPase NRas [K07828]
  RXRA (102430829): retinoic acid receptor RXR-alpha [K08524]
  NR1H3 (102423593): liver X receptor alpha [K08536]
  102419640: cytochrome c [K08738]
  102420929: cytochrome c [K08738]
  102421025: cytochrome c [K08738]
  102422013: cytochrome c [K08738]
  102424392: cytochrome c [K08738]
  102436841: cytochrome c [K08738]
  ARAF (102420799): serine/threonine-protein kinase A-Raf [K08845; EC 2.7.11.1]
  E2F2 (102418995): transcription factor E2F2 [K09389]
  JAK1 (102442353): tyrosine-protein kinase JAK1 isoform X1 [K11217; EC 2.7.10.2]
  TYK2 (102433832): non-receptor tyrosine-protein kinase TYK2 isoform X1 [K11219; EC 2.7.10.2]
  STAT1 (102424662): signal transducer and activator of transcription 1-alpha/beta isoform X1 [K11220]
  STAT2 (102430852): signal transducer and activator of transcription 2 isoform X1 [K11221]
  LDLR (102432506): LOW QUALITY PROTEIN: low-density lipoprotein receptor [K12473]
  RIGI (102439039): probable ATP-dependent RNA helicase DDX58 isoform X1 [K12646; EC 5.6.2.6]
  MAVS (102440412): mitochondrial antiviral-signaling protein [K12648]
  CXCL10 (102427389): C-X-C motif chemokine 10 [K12671]
  SCARB1 (102428887): LOW QUALITY PROTEIN: scavenger receptor class B member 1 [K13885]
  BAK1 (102437326): LOW QUALITY PROTEIN: bcl-2 homologous antagonist/killer [K14021]
  102419007: 2'-5'-oligoadenylate synthase 1-like isoform X1 [K14216; EC 2.7.7.84]
  102421108: 2'-5'-oligoadenylate synthase 1 [K14216; EC 2.7.7.84]
  OAS3 (102421409): 2'-5'-oligoadenylate synthase 3 [K14216; EC 2.7.7.84]
  102421700: 2'-5'-oligoadenylate synthase 2 [K14216; EC 2.7.7.84]
  MX1 (102427199): interferon-induced GTP-binding protein Mx1 [K14754]
  102428439: interferon-induced GTP-binding protein Mx [K14754]
  102434076: interferon-induced GTP-binding protein Mx [K14754]
  EIF2AK2 (102418614): interferon-induced, double-stranded RNA-activated protein kinase [K16195; EC 2.7.11.1]
  YWHAZ (102422727): 14-3-3 protein zeta/delta isoform X1 [K16197]
  YWHAQ (102425387): 14-3-3 protein theta [K16197]
  YWHAB (102430844): 14-3-3 protein beta/alpha isoform X4 [K16197]
  102433319: 14-3-3 protein eta [K16198]
  YWHAG (102438996): 14-3-3 protein gamma [K16198]
  E2F1 (102421766): LOW QUALITY PROTEIN: transcription factor E2F1 [K17454]
